Pathway: Mismatch repair - Shewanella glacialimarina
KEGG pathway sgla03430
Organism: Shewanella glacialimarina (Prokaryotes > Bacteria > other Gammaproteobacteria > Shewanella)
The steps and any description are KEGG's general ones. This genome's genes are matched to them by orthology.
Only part of this genome's gene assignments is listed here.
Class: Genetic Information Processing > Replication and repair

DNA mismatch repair (MMR) is a highly conserved biological pathway that plays a key role in maintaining genomic stability. MMR corrects DNA mismatches generated during DNA replication, thereby preventing mutations from becoming permanent in dividing cells. MMR also suppresses homologous recombination and was recently shown to play a role in DNA damage signaling. Defects in MMR are associated with genome-wide instability, predisposition to certain types of cancer including HNPCC, resistance to certain chemotherapeutic agents, and abnormalities in meiosis and sterility in mammalian systems. The Escherichia coli MMR pathway has been extensively studied and is well characterized. In E. coli, the mismatch-activated MutS-MutL-ATP complex licenses MutH to incise the nearest unmethylated GATC sequence. UvrD and an exonuclease generate a gap. This gap is filled by pol III and DNA ligase. The GATC sites are then methylated by Dam. Several human MMR proteins have been identified based on their homology to E. coli MMR proteins. These include human homologs of MutS and MutL. Although E. coli MutS and MutL proteins are homodimers, human MutS and MutL homologs are heterodimers. The role of hemimethylated dGATC sites as a signal for strand discrimination is not conserved from E. coli to human. Human MMR is presumed to be nick-directed in vivo, and is thought to discriminate daughter and template strands using a strand-specific nick.

Genes:
  sbcB (FJ709_11320): exodeoxyribonuclease I [K01141; EC 3.1.11.1]
  ligA (FJ709_07280): NAD-dependent DNA ligase LigA [K01972; EC 6.5.1.2]
  dnaE (FJ709_11980): DNA polymerase III subunit alpha [K02337; EC 2.7.7.7]
  dnaN (FJ709_00010): DNA polymerase III subunit beta [K02338; EC 2.7.7.7]
  FJ709_15085: DNA polymerase III subunit chi [K02339; EC 2.7.7.7]
  holA (FJ709_04175): DNA polymerase III subunit delta [K02340; EC 2.7.7.7]
  holB (FJ709_10880): DNA polymerase III subunit delta' [K02341; EC 2.7.7.7]
  FJ709_06585: 3'-5' exonuclease [K02342; EC 2.7.7.7]
  dnaQ (FJ709_09585): DNA polymerase III subunit epsilon [K02342; EC 2.7.7.7]
  FJ709_19505: 3'-5' exonuclease [K02342; EC 2.7.7.7]
  FJ709_11705: DNA polymerase III subunit gamma/tau [K02343; EC 2.7.7.7]
  ssb (FJ709_02005): single-strand DNA-binding protein [K03111]
  mutS (FJ709_14020): DNA mismatch repair protein MutS [K03555]
  mutL (FJ709_16490): DNA mismatch repair protein MutL [K03572]
  mutH (FJ709_14410): DNA mismatch repair protein MutH [K03573]
  xseA (FJ709_13355): exodeoxyribonuclease VII large subunit [K03601; EC 3.1.11.6]
  xseB (FJ709_12775): exodeoxyribonuclease VII small subunit [K03602; EC 3.1.11.6]
  uvrD (FJ709_17185): DNA helicase II [K03657; EC 5.6.2.4]
  FJ709_01645: Dam family site-specific DNA-(adenine-N6)-methyltransferase [K06223; EC 2.1.1.72]
  recJ (FJ709_15505): single-stranded-DNA-specific exonuclease [K07462; EC 3.1.-.-]
